Purine nucleoside salvage in Ursus maritimus

Class: Purine metabolism. Proteins placed by automatic annotation (unreviewed entries).

Member: purine-nucleoside phosphorylase (EC 2.4.2.1). Genes: LOC103656309 (A0A384BIB6)
  guanosine + phosphate = alpha-D-ribose 1-phosphate + guanine [RHEA:13233]
  inosine + phosphate = alpha-D-ribose 1-phosphate + hypoxanthine [RHEA:27646]
  2'-deoxyinosine + phosphate = 2-deoxy-alpha-D-ribose 1-phosphate + hypoxanthine [RHEA:27750]
  2'-deoxyguanosine + phosphate = 2-deoxy-alpha-D-ribose 1-phosphate + guanine [RHEA:27738]
